Phvul.011G162900 targets
Phaseolus vulgaris, PlantRegMap

Method: promoter scan with the factor's binding motif, no further support

Genes with the motif in their promoter (746):
Phvul.001G009200, Phvul.001G010600, Phvul.001G018500, Phvul.001G024700, Phvul.001G025400, Phvul.001G032300, Phvul.001G033400, Phvul.001G033600, Phvul.001G035300, Phvul.001G039200, Phvul.001G039900, Phvul.001G044200, Phvul.001G052400, Phvul.001G061600, Phvul.001G063500, Phvul.001G064000, Phvul.001G071100, Phvul.001G072200, Phvul.001G075400, Phvul.001G079100, Phvul.001G079500, Phvul.001G079900, Phvul.001G084800, Phvul.001G085000, Phvul.001G085100,
Phvul.001G087900, Phvul.001G090000, Phvul.001G092800, Phvul.001G097000, Phvul.001G099100, Phvul.001G100600, Phvul.001G102400, Phvul.001G104800, Phvul.001G108500, Phvul.001G110400, Phvul.001G112200, Phvul.001G113700, Phvul.001G116600, Phvul.001G116700, Phvul.001G118200, Phvul.001G119500, Phvul.001G123500, Phvul.001G125200, Phvul.001G130100, Phvul.001G135300, Phvul.001G136200, Phvul.001G137900, Phvul.001G145200, Phvul.001G152300, Phvul.001G155700,
Phvul.001G155800, Phvul.001G156300, Phvul.001G157600, Phvul.001G158900, Phvul.001G160900, Phvul.001G166900, Phvul.001G167700, Phvul.001G172200, Phvul.001G172400, Phvul.001G174900, Phvul.001G177700, Phvul.001G191400, Phvul.001G193300, Phvul.001G194800, Phvul.001G198100, Phvul.001G198700, Phvul.001G205100, Phvul.001G205200, Phvul.001G211600, Phvul.001G216500, Phvul.001G221100, Phvul.001G222200, Phvul.001G222900, Phvul.001G225900, Phvul.001G228200,
Phvul.001G239600, Phvul.001G241700, Phvul.001G243600, Phvul.001G243700, Phvul.001G244100, Phvul.001G245100, Phvul.001G245400, Phvul.001G251100, Phvul.001G253700, Phvul.001G254100, Phvul.001G256700, Phvul.001G262300, Phvul.001G266700, Phvul.001G269200, Phvul.002G014400, Phvul.002G015200, Phvul.002G023600, Phvul.002G023700, Phvul.002G023800, Phvul.002G027700, Phvul.002G033000, Phvul.002G036000, Phvul.002G041200, Phvul.002G042700, Phvul.002G043100,
Phvul.002G043300, Phvul.002G044200, Phvul.002G045300, Phvul.002G046800, Phvul.002G048000, Phvul.002G054800, Phvul.002G066000, Phvul.002G066900, Phvul.002G069900, Phvul.002G075300, Phvul.002G083800, Phvul.002G085600, Phvul.002G092000, Phvul.002G094900, Phvul.002G103700, Phvul.002G115400, Phvul.002G117000, Phvul.002G117200, Phvul.002G118500, Phvul.002G119400, Phvul.002G122300, Phvul.002G124000, Phvul.002G128600, Phvul.002G135400, Phvul.002G139700,
Phvul.002G146100, Phvul.002G149000, Phvul.002G149800, Phvul.002G155400, Phvul.002G157700, Phvul.002G162500, Phvul.002G162600, Phvul.002G162700, Phvul.002G163500, Phvul.002G169800, Phvul.002G173300, Phvul.002G176700, Phvul.002G182200, Phvul.002G186200, Phvul.002G198100, Phvul.002G200900, Phvul.002G204000, Phvul.002G206600, Phvul.002G208300, Phvul.002G208600, Phvul.002G208900, Phvul.002G210100, Phvul.002G211600, Phvul.002G214200, Phvul.002G215700,
Phvul.002G216300, Phvul.002G220200, Phvul.002G222900, Phvul.002G223400, Phvul.002G228100, Phvul.002G228200, Phvul.002G231000, Phvul.002G232500, Phvul.002G248600, Phvul.002G252600, Phvul.002G255000, Phvul.002G260200, Phvul.002G265300, Phvul.002G268600, Phvul.002G272000, Phvul.002G282500, Phvul.002G291500, Phvul.002G300800, Phvul.002G301400, Phvul.002G320700, Phvul.002G323900, Phvul.002G326200, Phvul.002G332000, Phvul.003G000100, Phvul.003G001400,
Phvul.003G004900, Phvul.003G007200, Phvul.003G017000, Phvul.003G017200, Phvul.003G017800, Phvul.003G020000, Phvul.003G020100, Phvul.003G021600, Phvul.003G024000, Phvul.003G029500, Phvul.003G035200, Phvul.003G044800, Phvul.003G048700, Phvul.003G051000, Phvul.003G056200, Phvul.003G059100, Phvul.003G060100, Phvul.003G060500, Phvul.003G060600, Phvul.003G065700, Phvul.003G073000, Phvul.003G074500, Phvul.003G075900, Phvul.003G078800, Phvul.003G083800,
Phvul.003G085600, Phvul.003G088900, Phvul.003G091200, Phvul.003G094800, Phvul.003G110800, Phvul.003G115800, Phvul.003G121900, Phvul.003G123000, Phvul.003G131100, Phvul.003G134700, Phvul.003G134800, Phvul.003G135300, Phvul.003G137500, Phvul.003G138300, Phvul.003G144800, Phvul.003G147600, Phvul.003G147700, Phvul.003G154600, Phvul.003G154800, Phvul.003G157800, Phvul.003G160300, Phvul.003G160800, Phvul.003G160900, Phvul.003G164800, Phvul.003G166700,
Phvul.003G171200, Phvul.003G172100, Phvul.003G191100, Phvul.003G196800, Phvul.003G198000, Phvul.003G199200, Phvul.003G202400, Phvul.003G203700, Phvul.003G204000, Phvul.003G206400, Phvul.003G207700, Phvul.003G208600, Phvul.003G212100, Phvul.003G212600, Phvul.003G220100, Phvul.003G225900, Phvul.003G229400, Phvul.003G231300, Phvul.003G242200, Phvul.003G243000, Phvul.003G246300, Phvul.003G246800, Phvul.003G256500, Phvul.003G257200, Phvul.003G261100,
Phvul.003G262400, Phvul.003G262500, Phvul.003G263000, Phvul.003G264000, Phvul.003G278900, Phvul.003G282200, Phvul.003G282800, Phvul.003G284300, Phvul.003G289700, Phvul.003G295800, Phvul.004G001200, Phvul.004G001300, Phvul.004G008100, Phvul.004G012600, Phvul.004G014500, Phvul.004G026600, Phvul.004G042300, Phvul.004G045300, Phvul.004G050400, Phvul.004G056400, Phvul.004G060200, Phvul.004G067700, Phvul.004G069100, Phvul.004G085700, Phvul.004G086700,
Phvul.004G086900, Phvul.004G087800, Phvul.004G089900, Phvul.004G091100, Phvul.004G094100, Phvul.004G100500, Phvul.004G102200, Phvul.004G102600, Phvul.004G105200, Phvul.004G105900, Phvul.004G108300, Phvul.004G114600, Phvul.004G120900, Phvul.004G125200, Phvul.004G127900, Phvul.004G130900, Phvul.004G131300, Phvul.004G133200, Phvul.004G133700, Phvul.004G144600, Phvul.004G146500, Phvul.004G147900, Phvul.004G158100, Phvul.004G162900, Phvul.004G174900,
Phvul.004G176100, Phvul.005G010400, Phvul.005G019400, Phvul.005G025800, Phvul.005G032500, Phvul.005G033000, Phvul.005G036000, Phvul.005G037500, Phvul.005G041300, Phvul.005G048000, Phvul.005G050600, Phvul.005G052900, Phvul.005G065300, Phvul.005G070400, Phvul.005G073900, Phvul.005G082700, Phvul.005G083300, Phvul.005G084600, Phvul.005G086000, Phvul.005G086300, Phvul.005G092500, Phvul.005G098300, Phvul.005G098700, Phvul.005G102800, Phvul.005G103200,
Phvul.005G103600, Phvul.005G104900, Phvul.005G108400, Phvul.005G112100, Phvul.005G117100, Phvul.005G119500, Phvul.005G125800, Phvul.005G129700, Phvul.005G137100, Phvul.005G138100, Phvul.005G139000, Phvul.005G155900, Phvul.005G156400, Phvul.005G156600, Phvul.005G158900, Phvul.005G161500, Phvul.005G167100, Phvul.005G167900, Phvul.005G173000, Phvul.005G179900, Phvul.005G184100, Phvul.005G184300, Phvul.005G185000, Phvul.005G185100, Phvul.005G186100,
Phvul.006G005800, Phvul.006G006400, Phvul.006G007100, Phvul.006G008800, Phvul.006G011800, Phvul.006G012500, Phvul.006G014300, Phvul.006G020500, Phvul.006G025000, Phvul.006G028000, Phvul.006G028700, Phvul.006G043300, Phvul.006G057400, Phvul.006G058700, Phvul.006G060400, Phvul.006G062800, Phvul.006G075500, Phvul.006G077100, Phvul.006G093700, Phvul.006G107000, Phvul.006G110800, Phvul.006G115100, Phvul.006G119000, Phvul.006G133700, Phvul.006G136900,
Phvul.006G137400, Phvul.006G147000, Phvul.006G150800, Phvul.006G157500, Phvul.006G157800, Phvul.006G158900, Phvul.006G164100, Phvul.006G164700, Phvul.006G167500, Phvul.006G167600, Phvul.006G169700, Phvul.006G177000, Phvul.006G182200, Phvul.006G184100, Phvul.006G184800, Phvul.006G186200, Phvul.006G190600, Phvul.006G192100, Phvul.006G192300, Phvul.006G193400, Phvul.006G196400, Phvul.006G198000, Phvul.006G198900, Phvul.006G199000, Phvul.006G201300,
Phvul.006G204200, Phvul.006G213400, Phvul.007G000800, Phvul.007G001300, Phvul.007G001800, Phvul.007G001900, Phvul.007G003100, Phvul.007G005100, Phvul.007G008300, Phvul.007G021200, Phvul.007G022200, Phvul.007G023500, Phvul.007G030800, Phvul.007G031000, Phvul.007G037800, Phvul.007G038800, Phvul.007G044500, Phvul.007G051000, Phvul.007G052800, Phvul.007G058500, Phvul.007G063700, Phvul.007G065000, Phvul.007G074400, Phvul.007G075000, Phvul.007G079200,
Phvul.007G079500, Phvul.007G080000, Phvul.007G080500, Phvul.007G085900, Phvul.007G089000, Phvul.007G094700, Phvul.007G097000, Phvul.007G101100, Phvul.007G113200, Phvul.007G114400, Phvul.007G115700, Phvul.007G117300, Phvul.007G117500, Phvul.007G119200, Phvul.007G119800, Phvul.007G122000, Phvul.007G125300, Phvul.007G127500, Phvul.007G135700, Phvul.007G136600, Phvul.007G139500, Phvul.007G141800, Phvul.007G143700, Phvul.007G151800, Phvul.007G154800,
Phvul.007G159300, Phvul.007G162400, Phvul.007G166300, Phvul.007G167500, Phvul.007G168600, Phvul.007G169200, Phvul.007G178600, Phvul.007G181300, Phvul.007G184900, Phvul.007G186300, Phvul.007G191400, Phvul.007G197700, Phvul.007G201000, Phvul.007G204000, Phvul.007G207200, Phvul.007G213200, Phvul.007G215600, Phvul.007G217100, Phvul.007G220600, Phvul.007G226500, Phvul.007G232500, Phvul.007G235800, Phvul.007G236800, Phvul.007G248900, Phvul.007G253800,
Phvul.007G256000, Phvul.007G261700, Phvul.007G269200, Phvul.007G269900, Phvul.007G274900, Phvul.008G001500, Phvul.008G004000, Phvul.008G007500, Phvul.008G008100, Phvul.008G008200, Phvul.008G008600, Phvul.008G012400, Phvul.008G013700, Phvul.008G022100, Phvul.008G030500, Phvul.008G032300, Phvul.008G037700, Phvul.008G038900, Phvul.008G057100, Phvul.008G057300, Phvul.008G059500, Phvul.008G075400, Phvul.008G082200, Phvul.008G086900, Phvul.008G087000,
Phvul.008G092100, Phvul.008G093100, Phvul.008G096700, Phvul.008G100200, Phvul.008G104200, Phvul.008G105900, Phvul.008G113100, Phvul.008G141400, Phvul.008G143000, Phvul.008G144800, Phvul.008G146500, Phvul.008G147900, Phvul.008G150800, Phvul.008G151000, Phvul.008G151100, Phvul.008G151300, Phvul.008G151400, Phvul.008G152100, Phvul.008G152600, Phvul.008G154600, Phvul.008G159600, Phvul.008G163300, Phvul.008G168100, Phvul.008G169100, Phvul.008G171800,
Phvul.008G172200, Phvul.008G175300, Phvul.008G176200, Phvul.008G177000, Phvul.008G180800, Phvul.008G191400, Phvul.008G191600, Phvul.008G193400, Phvul.008G199500, Phvul.008G202300, Phvul.008G209200, Phvul.008G218700, Phvul.008G222500, Phvul.008G222600, Phvul.008G230800, Phvul.008G231900, Phvul.008G236000, Phvul.008G247000, Phvul.008G252300, Phvul.008G252500, Phvul.008G255600, Phvul.008G258200, Phvul.008G263500, Phvul.008G267000, Phvul.008G272000,
Phvul.008G280200, Phvul.008G285500, Phvul.008G291500, Phvul.008G291600, Phvul.008G293100, Phvul.009G002400, Phvul.009G007100, Phvul.009G008600, Phvul.009G016100, Phvul.009G017300, Phvul.009G017800, Phvul.009G018100, Phvul.009G019400, Phvul.009G021400, Phvul.009G028600, Phvul.009G029400, Phvul.009G030300, Phvul.009G030400, Phvul.009G032600, Phvul.009G035900, Phvul.009G036000, Phvul.009G039700, Phvul.009G042700, Phvul.009G044000, Phvul.009G045000,
Phvul.009G047200, Phvul.009G058900, Phvul.009G061300, Phvul.009G062700, Phvul.009G068000, Phvul.009G069400, Phvul.009G070700, Phvul.009G071500, Phvul.009G075500, Phvul.009G075800, Phvul.009G077700, Phvul.009G079100, Phvul.009G080800, Phvul.009G082400, Phvul.009G084900, Phvul.009G088400, Phvul.009G089900, Phvul.009G094700, Phvul.009G095500, Phvul.009G097200, Phvul.009G099600, Phvul.009G104100, Phvul.009G105000, Phvul.009G118800, Phvul.009G123500,
Phvul.009G125900, Phvul.009G141600, Phvul.009G141700, Phvul.009G141800, Phvul.009G148700, Phvul.009G149000, Phvul.009G154600, Phvul.009G156400, Phvul.009G159700, Phvul.009G163000, Phvul.009G174600, Phvul.009G175100, Phvul.009G178600, Phvul.009G186600, Phvul.009G194600, Phvul.009G196400, Phvul.009G196700, Phvul.009G209400, Phvul.009G210700, Phvul.009G212800, Phvul.009G212900, Phvul.009G213300, Phvul.009G215100, Phvul.009G215700, Phvul.009G216500,
Phvul.009G220400, Phvul.009G222100, Phvul.009G224600, Phvul.009G228800, Phvul.009G244900, Phvul.009G248100, Phvul.010G003300, Phvul.010G008800, Phvul.010G010000, Phvul.010G010900, Phvul.010G011000, Phvul.010G012500, Phvul.010G030100, Phvul.010G037600, Phvul.010G044000, Phvul.010G045100, Phvul.010G053900, Phvul.010G055900, Phvul.010G057300, Phvul.010G059700, Phvul.010G061800, Phvul.010G064600, Phvul.010G065400, Phvul.010G065700, Phvul.010G075500,
Phvul.010G076300, Phvul.010G076600, Phvul.010G077300, Phvul.010G078100, Phvul.010G083800, Phvul.010G084000, Phvul.010G093500, Phvul.010G099800, Phvul.010G100400, Phvul.010G101700, Phvul.010G102600, Phvul.010G114800, Phvul.010G120300, Phvul.010G124600, Phvul.010G132700, Phvul.010G133500, Phvul.010G141900, Phvul.010G146600, Phvul.010G147300, Phvul.010G157900, Phvul.010G158700, Phvul.010G162500, Phvul.011G000100, Phvul.011G000900, Phvul.011G001700,
Phvul.011G001900, Phvul.011G002000, Phvul.011G003000, Phvul.011G008400, Phvul.011G009000, Phvul.011G010500, Phvul.011G021300, Phvul.011G030000, Phvul.011G032600, Phvul.011G054100, Phvul.011G054600, Phvul.011G058400, Phvul.011G059300, Phvul.011G062500, Phvul.011G069200, Phvul.011G073300, Phvul.011G075100, Phvul.011G088100, Phvul.011G089700, Phvul.011G090100, Phvul.011G093600, Phvul.011G105000, Phvul.011G108000, Phvul.011G115200, Phvul.011G115600,
Phvul.011G116900, Phvul.011G117100, Phvul.011G120500, Phvul.011G120700, Phvul.011G121200, Phvul.011G121400, Phvul.011G123700, Phvul.011G127200, Phvul.011G129700, Phvul.011G140600, Phvul.011G140700, Phvul.011G142300, Phvul.011G146400, Phvul.011G148300, Phvul.011G152600, Phvul.011G154400, Phvul.011G156400, Phvul.011G168400, Phvul.011G168900, Phvul.011G170400, Phvul.011G170500, Phvul.011G170700, Phvul.011G170800, Phvul.011G171000, Phvul.011G171300,
Phvul.011G171400, Phvul.011G171800, Phvul.011G172400, Phvul.011G174500, Phvul.011G177400, Phvul.011G178800, Phvul.011G182000, Phvul.011G190700, Phvul.011G195300, Phvul.011G201300, Phvul.011G207300, Phvul.011G211100, Phvul.011G214700, Phvul.011G215300, Phvul.011G216100, Phvul.011G216600, Phvul.L001400, Phvul.L002500, Phvul.L002800, Phvul.L009600, Phvul.L011500
